Organism: Saccharum spontaneum
Source: MapMan bin assignment (PLAZA 5.0)

Genes assigned to this bin (3):
- Sspon.04G0019470-2D
- Sspon.04G0019460-2B
- Sspon.04G0019470-1A

MapMan bin: Photosynthesis > photophosphorylation > photosystem II > assembly > LHCII-stabilizing factor  (SEP3)
Identifier: 1.1.1.3.23
Parent bin: Photosynthesis > photophosphorylation > photosystem II > assembly
